Organism: Rhodococcus spelaei. Proteins placed by automatic annotation (unreviewed entries).

Member: enoyl-[acyl-carrier-protein] reductase (NADH) (EC 1.3.1.9). Genes: fabI (FK531_18480, A0A541B2D9)
  a 2,3-saturated acyl-CoA + NAD(+) = a (2E)-enoyl-CoA + NADH + H(+) [RHEA:18177]
  a 2,3-saturated acyl-[ACP] + NAD(+) = a (2E)-enoyl-[ACP] + NADH + H(+) [RHEA:10240]
Other members. Genes: FK531_08400 (A0A541BME2), FK531_01700 (A0A541BSB8)

Pathway: mycolic acid biosynthesis (lipid metabolism) in Rhodococcus spelaei.
